Peptidoglycan biosynthesis in Bradyrhizobium retamae

Class: Cell wall biogenesis. Proteins placed by automatic annotation (unreviewed entries).

Member: UDP-N-acetylmuramate dehydrogenase (EC 1.3.1.98). Genes: murB (CQ13_10305, A0A0R3MPB4)
  UDP-N-acetyl-alpha-D-muramate + NADP(+) = UDP-N-acetyl-3-O-(1-carboxyvinyl)-alpha-D-glucosamine + NADPH + H(+) [RHEA:12248]
Member: glutamate racemase (EC 5.1.1.3). Genes: murI (CQ13_22905, A0A0R3N2H5)
  L-glutamate = D-glutamate [RHEA:12813]
Member: UDP-N-acetylmuramoyl-L-alanine--D-glutamate ligase (EC 6.3.2.9). Genes: murD (CQ13_10330, A0A0R3MFP2)
  UDP-N-acetyl-alpha-D-muramoyl-L-alanine + D-glutamate + ATP = UDP-N-acetyl-alpha-D-muramoyl-L-alanyl-D-glutamate + ADP + phosphate + H(+) [RHEA:16429]
Member: UDP-N-acetylglucosamine 1-carboxyvinyltransferase (EC 2.5.1.7). Genes: murA (CQ13_30225, A0A0R3MPK3), murA (CQ13_05245, A0A0R3MUA9)
  phosphoenolpyruvate + UDP-N-acetyl-alpha-D-glucosamine = UDP-N-acetyl-3-O-(1-carboxyvinyl)-alpha-D-glucosamine + phosphate [RHEA:18681]
Member: UDP-N-acetylmuramate--L-alanine ligase (EC 6.3.2.8). Genes: murC (CQ13_10310, A0A0R3MF67)
  UDP-N-acetyl-alpha-D-muramate + L-alanine + ATP = UDP-N-acetyl-alpha-D-muramoyl-L-alanine + ADP + phosphate + H(+) [RHEA:23372]
Member: UDP-N-acetylmuramoyl-L-alanyl-D-glutamate--2,6-diaminopimelate ligase (EC 6.3.2.13). Genes: murE (CQ13_10345, A0A0R3MN23)
  UDP-N-acetyl-alpha-D-muramoyl-L-alanyl-D-glutamate + meso-2,6-diaminopimelate + ATP = UDP-N-acetyl-alpha-D-muramoyl-L-alanyl-gamma-D-glutamyl-meso-2,6-diaminopimelate + ADP + phosphate + H(+) [RHEA:23676]
Member: peptidoglycan glycosyltransferase (EC 2.4.99.28). Genes: CQ13_11495 (A0A0R3MCA5), CQ13_13790 (A0A0R3MEB9), CQ13_37165 (A0A0R3MF30), CQ13_33640 (A0A0R3MHC4), CQ13_25300 (A0A0R3MXT3), CQ13_04905 (A0A0R3MZD3), mtgA (CQ13_04745, A0A0R3N0B5), CQ13_39425 (A0A0R3N8H5)
  [GlcNAc-(1->4)-Mur2Ac(oyl-L-Ala-gamma-D-Glu-L-Lys-D-Ala-D-Ala)](n)-di-trans,octa-cis-undecaprenyl diphosphate + beta-D-GlcNAc-(1->4)-Mur2Ac(oyl-L-Ala-gamma-D-Glu-L-Lys-D-Ala-D-Ala)-di-trans,octa-cis-undecaprenyl diphosphate = [GlcNAc-(1->4)-Mur2Ac(oyl-L-Ala-gamma-D-Glu-L-Lys-D-Ala-D-Ala)](n+1)-di-trans,octa-cis-undecaprenyl diphosphate + di-trans,octa-cis-undecaprenyl diphosphate + H(+) [RHEA:23708]
Member: phospho-N-acetylmuramoyl-pentapeptide-transferase (EC 2.7.8.13). Genes: mraY (CQ13_10335, A0A0R3MFG5)
  UDP-N-acetyl-alpha-D-muramoyl-L-alanyl-gamma-D-glutamyl-meso-2,6-diaminopimeloyl-D-alanyl-D-alanine + di-trans,octa-cis-undecaprenyl phosphate = di-trans,octa-cis-undecaprenyl diphospho-N-acetyl-alpha-D-muramoyl-L-alanyl-D-glutamyl-meso-2,6-diaminopimeloyl-D-alanyl-D-alanine + UMP [RHEA:28386]
Member: undecaprenyldiphospho-muramoylpentapeptide beta-N-acetylglucosaminyltransferase (EC 2.4.1.227). Genes: murG (CQ13_10315, A0A0R3MEX8)
  di-trans,octa-cis-undecaprenyl diphospho-N-acetyl-alpha-D-muramoyl-L-alanyl-D-glutamyl-meso-2,6-diaminopimeloyl-D-alanyl-D-alanine + UDP-N-acetyl-alpha-D-glucosamine = di-trans,octa-cis-undecaprenyl diphospho-[N-acetyl-alpha-D-glucosaminyl-(1->4)]-N-acetyl-alpha-D-muramoyl-L-alanyl-D-glutamyl-meso-2,6-diaminopimeloyl-D-alanyl-D-alanine + UDP + H(+) [RHEA:31227]
Other members. Genes: CQ13_36435 (A0A0R3MC11), CQ13_10865 (A0A0R3MEH5), CQ13_10525 (A0A0R3MFF5), CQ13_10220 (A0A0R3MLI3), CQ13_09095 (A0A0R3MQZ1), CQ13_30135 (A0A0R3MRG5), murJ (CQ13_05300, A0A0R3MTQ8), murJ (CQ13_24255, A0A0R3N026), CQ13_24465 (A0A0R3N3K7), CQ13_03835 (A0A0R3N5P0), CQ13_19355 (A0A0R3N8G0), CQ13_18065 (A0A0R3NAM1), CQ13_17780 (A0A0R3NBF4), CQ13_15595 (A0A0R3NBW6), CQ13_01695 (A0A0R3NDK9), CQ13_17900 (A0A0R3NGQ8), CQ13_16795 (A0A0R3NHC2), CQ13_00280 (A0A0R3NHS6)
